Lyases: carbon-carbon lyases (EC 4.1) in the metabolic network bigg_iIT341 of Helicobacter pylori (strain ATCC 700392 / 26695) (Campylobacter pylori)

- 2-oxoglutarate decarboxylase (OXGDC2): 2-oxoglutarate + thiamine diphosphate => CO2 + Succinate semialdehyde-thiamin diphosphate anion [cytoplasm]. EC 4.1.1.71
- Phosphopantothenoylcysteine decarboxylase (PPCDC): H(+) + N-[(R)-4-phosphopantothenoyl]-L-cysteine => CO2 + (R)-4'-phosphopantetheine [cytoplasm]. EC 4.1.1.36
- PSD HP (PSD_HP): Phosphatidylserine Hp specific => CO2 + Phosphatidylethanolamine Hp specific [cytoplasm]. Genes: HP1357. EC 4.1.1.65
- Pyruvate decarboxylase (PYRDC): H(+) + pyruvate => CO2 + acetaldehyde [cytoplasm]. EC 4.1.1.1
- Uroporphyrinogen decarboxylase (uroporphyrinogen III) (UPPDC1): 4 H(+) + uroporphyrinogen III => 4 CO2 + coproporphyrinogen III [cytoplasm]. Genes: HP_0604. EC 4.1.1.37
- Indole-3-glycerol-phosphate synthase (IGPS): 1-(2-carboxyphenylamino)-1-deoxy-D-ribulose 5-phosphate + H(+) => CO2 + (1S,2R)-1-C-(indol-3-yl)glycerol 3-phosphate + H2O [cytoplasm]. Genes: HP1279. EC 4.1.1.48
- Naphthoate synthase (NPHS): 2-succinylbenzoyl-CoA => CoA + 1,4-dihydroxy-2-naphthoate [cytoplasm]. EC 4.1.3.36
- Uroporphyrinogen decarboxylase (uroporphyrinogen I) (UPPDC2): 4 H(+) + uroporphyrinogen I => coproporphyrinogen I + 4 CO2 [cytoplasm]. Genes: HP_0604. EC 4.1.1.37
- Dihydroneopterin aldolase (DHNPA): a 7,8-dihydroneopterin => 6-hydroxymethyl-7,8-dihydropterin + glycolaldehyde [cytoplasm]. Genes: HP1510. EC 4.1.2.25
- Anthranilate synthase 2 (ANS2): chorismate + NH4(+) => anthranilate + H(+) + pyruvate + H2O [cytoplasm]. Genes: HP1281 and HP1282. EC 4.1.3.27
- 2-dehydro-3-deoxy-phosphogluconate aldolase (EDA): 2-dehydro-3-deoxy-6-phospho-D-gluconate + 2 H(+) => glyceraldehyde 3-phosphate + pyruvate [cytoplasm]. Genes: HP1099. EC 4.1.2.14
- Fructose-bisphosphate aldolase (FBA): beta-D-fructose 1,6-bisphosphate + 2 H(+) <=> glyceraldehyde 3-phosphate + dihydroxyacetone phosphate [cytoplasm]. Genes: HP0176. EC 4.1.2.13
- Orotidine-5'-phosphate decarboxylase (OMPDC): orotidine 5'-phosphate + H(+) => UMP + CO2 [cytoplasm]. Genes: HP0005. EC 4.1.1.23
- Octaprenyl-hydroxybenzoate decarboxylase (OPHBDC): 3-Octaprenyl-4-hydroxybenzoate + H(+) => 2-Octaprenylphenol + CO2 [cytoplasm]. Genes: HP0396. EC 4.1.1.98
- 2-dehydro-3-deoxy-phosphogluconate aldolase (DDPGA): 4-hydroxy-2-oxoglutarate <=> pyruvate + glyoxylate [cytoplasm]. Genes: HP1099. EC 4.1.3.16, 4.1.3.17, 4.1.3.42
- L-fuculose 1-phosphate aldolase (FCLPA): L-fuculose 1-phosphate <=> (S)-lactaldehyde + dihydroxyacetone phosphate [cytoplasm]. Genes: HP0112. EC 4.1.2.17
- Adenosylmethionine decarboxylase (ADMDC): S-adenosyl 3-(methylsulfanyl)propylamine + CO2 <=> S-adenosyl-L-methionine + H(+) [cytoplasm]. EC 4.1.1.50
- Diaminopimelate decarboxylase (DAPDC): H(+) + meso-2,6-diaminopimelate => L-lysine + CO2 [cytoplasm]. Genes: HP0290. EC 4.1.1.20
- 3,4-Dihydroxy-2-butanone-4-phosphate synthase (DB4PS): D-ribulose 5-phosphate + H(+) => 2-hydroxy-3-oxobutyl phosphate + formate [cytoplasm]. Genes: HP0804. EC 4.1.99.12
- D Fructose 1 phosphate D glyceraldehyde 3 phosphate lyase (FBA2): beta-D-fructose 1-phosphate <=> D-glyceraldehyde + dihydroxyacetone phosphate [cytoplasm]. Genes: HP0176. EC 4.1.2.13
- Aspartate 1-decarboxylase (ASP1DC): L-aspartate + H(+) => CO2 + beta-alanine [cytoplasm]. Genes: HP0034. EC 4.1.1.11
- 4-aminobenzoate synthase (ADCL): 4-amino-4-deoxychorismate => H(+) + pyruvate + 4-aminobenzoate [cytoplasm]. Genes: HP0587. EC 4.1.3.38
- Anthranilate synthase (ANS): chorismate + L-glutamine => anthranilate + H(+) + pyruvate + L-glutamate [cytoplasm]. Genes: HP1281 and HP1282. EC 4.1.3.27
- Arginine decarboxylase (ARGDC): H(+) + L-arginine => CO2 + agmatine [cytoplasm]. Genes: HP0422. EC 4.1.1.19
- Glutamate Decarboxylase (GLUDC): H(+) + L-glutamate => CO2 + 4-aminobutanoate [cytoplasm]. Genes: HP0422. EC 4.1.1.15
